Sulfate assimilation in Ascochyta lentis

Class: Sulfur metabolism. Proteins placed by automatic annotation (unreviewed entries).

Member: adenylyl-sulfate kinase (EC 2.7.1.25); sulfate adenylyltransferase (EC 2.7.7.4). Genes: MET3 (EKO04_002753, A0A8H7J8F0)
  adenosine 5'-phosphosulfate + ATP = 3'-phosphoadenylyl sulfate + ADP + H(+) [RHEA:24152]
  sulfate + ATP + H(+) = adenosine 5'-phosphosulfate + diphosphate [RHEA:18133]
